Organism: Sus scrofa

Inferred computationally, by protein orthology, from the curated human pathway; names of forms and residue numbers follow that pathway's proteins.

Steps (the source gives no order):

(1) Active FLT3 binds to LCK
Inputs: LCK [cytosol] + Active FLT3 [plasma membrane]
Outputs: active FLT3:LCK [plasma membrane]
Where:
  Active FLT3 = complex of 2 phospho-Autophosphorylated FLT3, FLT3LG dimer
  phospho-Autophosphorylated FLT3: with O4'-phospho-L-tyrosine at 589, O4'-phospho-L-tyrosine at 591, O4'-phospho-L-tyrosine at 599, O4'-phospho-L-tyrosine at 768, O4'-phospho-L-tyrosine at 955, O4'-phospho-L-tyrosine at 969
  FLT3LG dimer = complex of 2 FLT3LG
  active FLT3:LCK = complex of LCK, Active FLT3
PMID: 29062038
Follows, from another pathway: FLT3LG dimer:FLT3 dimer autophosphorylates

(2) Active FLT3 binds to SYK
Inputs: Active FLT3 [plasma membrane] + SYK [cytosol]
Outputs: active FLT3:SYK [plasma membrane]
Where:
  active FLT3:SYK = complex of Active FLT3, SYK
PMID: 24525236
Follows, from another pathway: FLT3LG dimer:FLT3 dimer autophosphorylates

Participating genes (4): FLT3, FLT3LG, LCK, SYK

These steps make up the pathway: FLT3 signaling through SRC family kinases
Reactome R-SSC-9706374

Parent pathway: FLT3 Signaling

PMID: 16684964, 24525236, 31066629, 26848862, 17668209, 7692230, 29062038, 30552988